Complex: Predicted complex CSRP2-GPX7-OR2L13-THYN1 and others
Organism: Homo sapiens
Complex Portal accession: CPX-12495

Components:
- CSRP2 (Cysteine and glycine-rich protein 2, UniProt Q16527)
- OR2L13 (Olfactory receptor 2L13, UniProt Q8N349)
- ZC3HAV1L (Zinc finger CCCH-type antiviral protein 1-like, UniProt Q96H79)
- GPX7 (Protein peroxidase GPX7, UniProt Q96SL4)
- THYN1 (Thymocyte nuclear protein 1, UniProt Q9P016)

hu.MAP: huMAP3_11363.1
Evidence: machine learning method evidence used in automatic assertion (ECO:0008004)